Tetrahydrofolate interconversion in Cryobacterium mannosilyticum

Class: One-carbon metabolism. Proteins placed by automatic annotation (unreviewed entries).

Member: glycine hydroxymethyltransferase (EC 2.1.2.1). Genes: glyA (E3O32_02745, A0A4V3IDL4)
  (6R)-5,10-methylene-5,6,7,8-tetrahydrofolate + glycine + H2O = (6S)-5,6,7,8-tetrahydrofolate + L-serine [RHEA:15481]
Member: methylenetetrahydrofolate reductase (NADH) (EC 1.5.1.54); methylenetetrahydrofolate reductase [NAD(P)H] (EC 1.5.1.20). Genes: E3O32_14355 (A0A4R8W3A5)
  (6S)-5-methyl-5,6,7,8-tetrahydrofolate + NAD(+) = (6R)-5,10-methylene-5,6,7,8-tetrahydrofolate + NADH + H(+) [RHEA:19821]
Member: methylenetetrahydrofolate dehydrogenase (NADP(+)) (EC 1.5.1.5); methenyltetrahydrofolate cyclohydrolase (EC 3.5.4.9). Genes: folD (E3O32_02750, A0A4R8WDZ5)
  (6R)-5,10-methylene-5,6,7,8-tetrahydrofolate + NADP(+) = (6R)-5,10-methenyltetrahydrofolate + NADPH [RHEA:22812]
  (6R)-5,10-methenyltetrahydrofolate + H2O = (6R)-10-formyltetrahydrofolate + H(+) [RHEA:23700]
